Organism: Cicer arietinum ICC4958
Source: Carietinum_icc4958Cyc enzyme list, placed on PMN pathways by enzyme name (computationally predicted pathway/genome database)

Reactions in order:
1. D-myo-inositol (1,3,4)-trisphosphate + ATP => H+ + D-myo-inositol (1,3,4,6)-tetrakisphosphate + ADP (EC 2.7.1.159)
   enzyme: inositol 1,3,4-triphosphate 6 kinase, encoded by Ca_20084, Ca_15288, Ca_21133, Ca_10557
2. D-myo-inositol (1,3,4,6)-tetrakisphosphate + ATP => H+ + D-myo-inositol 1,3,4,5,6-pentakisphosphate + ADP (EC 2.7.1.140)
   no enzyme is linked to this step in the database
3. D-myo-inositol (1,3,4)-trisphosphate + ATP => H+ + D-myo-inositol (1,3,4,5)-tetrakisphosphate + ADP (EC 2.7.1.159)
   enzyme: myo-inositol polyphosphate kinase, encoded by Ca_20084, Ca_15288, Ca_21133, Ca_10557
4. D-myo-inositol (1,3,4,5)-tetrakisphosphate + ATP => H+ + D-myo-inositol 1,3,4,5,6-pentakisphosphate + ADP (EC 2.7.1.151)
   no enzyme is linked to this step in the database
5. ATP + D-myo-inositol 1,3,4,5,6-pentakisphosphate => ADP + phytate + H+ (EC 2.7.1.158)
   enzyme: inositol-1,3,4,5,6-pentakisphosphate 2-kinase, encoded by Ca_20084, Ca_14980, Ca_08787
   follows step 2

Genes (6): Ca_20084, Ca_15288, Ca_21133, Ca_10557, Ca_14980, Ca_08787

Pathway name: 1D-myo-inositol hexakisphosphate biosynthesis V (from Ins(1,3,4)P3)

Identifier: PWY-6554
Synonyms: phytate biosynthesis
Pathway class: Phytate Biosynthesis
Linked pathways: phytate -> inositol diphosphates biosynthesis
Evidence in the reference record: computational

Summary (from the reference record of this pathway):
Summary from MetaCyc: General Background 1D-myo-inositol 1,2,3,4,5,6-hexakisphosphate (phytate, phytic acid) is one of the most prevalent forms of phosphorylated inositols in the eukaryotic cell, with a total concentration of 15-100 μM [PMID 3426614, 1684044, 8435066]. It's cellular distribution is not completely known - some of it is soluble, some is "wall-papered" around membranes, while some is bound to proteins [PMID 9838040]. In plant seeds, large amount of phytate are complexed with cations and deposited as globular inclusions in membrane-bound storage bodies [PMID 15700415]. The compound has been proposed to have a number of signaling roles, including regulation of insulin exocytosis [PMID 9114007], regulation of nuclear mRNA export [PMID 10390371, 10683435], binding of the clathrin assembly proteins AP2 and AP3 [PMID 1849645, 1371119], inhibition of clathrin cage assembly [PMID 7814377, 7829485], and inhibition of serine and threonine protein phosphatases that are thought to regulate L-type Ca2+ channels [PMID 9334307]. About This Pathway In plant cells phytate serves as a storage form of myo-inositol, phosphate and mineral nutrients for utilization during seed germination and seedling growth. It is deposited within single-membrane storage organelles referred to as protein bodies and is usually present as mixed complexes with different cations, including K+, Mg2+, Ca2+, Fe2+, and Zn2+, known as phytin [PMID 11590064, 8744268]. Although phytin only makes up about 1% of the seed weight, it may contain up to 80% of the total seed phosphorus [PMID 15700415]. Phytate is also present in other plant tissues and organs such as pollen, roots, tuber and turions in smaller quantities [PMID 14568069]. One phytate biosynthetic pathway found in plants proceeds from D-myo-inositol (1,4,5)-trisphosphate (produced by phospholipase C) as described in 1D-myo-inositol hexakisphosphate biosynthesis I (from Ins(1,4,5)P3) by a series of successive phosphorylations carried out by only two enzymes. A second, indirect pathway, has been suggested to occur via D-myo-inositol (1,3,4)-trisphosphate. The pathway is indirect because D-myo-inositol (1,3,4)-trisphosphate itself is produced from D-myo-inositol (1,4,5)-trisphosphate (see D-myo-inositol (1,3,4)-trisphosphate biosynthesis). However, once formed, D-myo-inositol (1,3,4)-trisphosphate can be phosphorylated by inositol-tetrakisphosphate 1-kinase [multifunctional] (AT5G16760.1), an enzyme that does not recognize D-myo-inositol (1,4,5)-trisphosphate as substrate [PMID 14568069]. The products of AT5G16760.1 are then phosphorylated further by the same enzymes used in 1D-myo-inositol hexakisphosphate biosynthesis I (from Ins(1,4,5)P3).
